Pentose phosphate pathway in Cuniculiplasma divulgatum PM4 JCM 30641

Genome GCF_900090055.1 (Thermoplasmatota); 3 of 8 orthologous groups present.

- Rpe, Ribulose-5-phosphate 3-epimerase (COG0036; EC 5.1.3.1): CPM_RS01100 (WP_021789259.1, 218 aa)
- RpiA, Ribose 5-phosphate isomerase A (COG0120; EC 5.3.1.6): CPM_RS05705 (WP_077076353.1, 222 aa)
- TalB, Transaldolase (COG0176; EC 2.2.1.2): CPM_RS04005 (WP_021788645.1, 223 aa)
Not found in this genome: Zwf (COG0364), Pgl (COG0363), Gnd (COG0362), RpiB (COG0698), TktA (COG0021)
